Organism: Ectothiorhodospira magna. Proteins placed by automatic annotation (unreviewed entries).

Sub-pathway: chorismate from D-erythrose 4-phosphate and phosphoenolpyruvate
Step 1 of 7: 3-deoxy-7-phosphoheptulonate synthase (EC 2.5.1.54). Genes: SAMN05421693_12217 (A0A1H9EMR9), SAMN05421693_12520 (A0A1H9F9D6)
  D-erythrose 4-phosphate + phosphoenolpyruvate + H2O = 7-phospho-2-dehydro-3-deoxy-D-arabino-heptonate + phosphate [RHEA:14717]
Step 2 of 7: 3-dehydroquinate synthase (EC 4.2.3.4). Genes: aroB (SAMN05421693_1148, A0A1H9CII1)
  7-phospho-2-dehydro-3-deoxy-D-arabino-heptonate = 3-dehydroquinate + phosphate [RHEA:21968]
Step 3 of 7: 3-dehydroquinate dehydratase (EC 4.2.1.10). Genes: aroQ (SAMN05421693_10842, A0A1H9B9Q1)
  3-dehydroquinate = 3-dehydroshikimate + H2O [RHEA:21096]
Step 4 of 7: shikimate dehydrogenase (NADP(+)) (EC 1.1.1.25). Genes: aroE (SAMN05421693_1052, A0A1H9ACB5)
  shikimate + NADP(+) = 3-dehydroshikimate + NADPH + H(+) [RHEA:17737]
Step 5 of 7: shikimate kinase (EC 2.7.1.71). Genes: aroK (SAMN05421693_1147, A0A1H9CIA5)
  shikimate + ATP = 3-phosphoshikimate + ADP + H(+) [RHEA:13121]
Step 6 of 7: 3-phosphoshikimate 1-carboxyvinyltransferase (EC 2.5.1.19). Genes: aroA (SAMN05421693_11124, A0A1H9BVY3)
  3-phosphoshikimate + phosphoenolpyruvate = 5-O-(1-carboxyvinyl)-3-phosphoshikimate + phosphate [RHEA:21256]
Step 7 of 7: chorismate synthase (EC 4.2.3.5). Genes: aroC (SAMN05421693_10341, A0A1H8ZSS2)
  5-O-(1-carboxyvinyl)-3-phosphoshikimate = chorismate + phosphate [RHEA:21020]

Pathway: chorismate biosynthesis (metabolic intermediate biosynthesis) in Ectothiorhodospira magna.
